Organism: Burkholderia mallei ATCC 23344. Proteins placed by automatic annotation (unreviewed entries).

Sub-pathway: L-glutamate from L-proline
Step 2 of 2: L-glutamate gamma-semialdehyde dehydrogenase (EC 1.2.1.88); proline dehydrogenase (EC 1.5.5.2). Genes: putA (BMA2965, A0A0H2WEV7)
  L-glutamate 5-semialdehyde + NAD(+) + H2O = L-glutamate + NADH + 2 H(+) [RHEA:30235]
  L-proline + a quinone = (S)-1-pyrroline-5-carboxylate + a quinol + H(+) [RHEA:23784]

Pathway: L-proline degradation into L-glutamate (amino-acid degradation) in Burkholderia mallei ATCC 23344.
